L-tryptophan biosynthesis in Bradyrhizobium canariense

Class: Amino-acid biosynthesis. Proteins placed by automatic annotation (unreviewed entries).

Sub-pathway: L-tryptophan from chorismate
Step 1 of 5: anthranilate synthase (EC 4.1.3.27). Genes: SAMN05444158_6714 (A0A1H2B240)
  chorismate + L-glutamine = anthranilate + pyruvate + L-glutamate + H(+) [RHEA:21732]
Step 2 of 5: anthranilate phosphoribosyltransferase (EC 2.4.2.18). Genes: trpD (SAMN05444158_1146, A0A1H1PTK2)
  N-(5-phospho-beta-D-ribosyl)anthranilate + diphosphate = 5-phospho-alpha-D-ribose 1-diphosphate + anthranilate [RHEA:11768]
Step 3 of 5: phosphoribosylanthranilate isomerase (EC 5.3.1.24). Genes: trpF (SAMN05444158_5292, A0A1H1Z8Q8)
  N-(5-phospho-beta-D-ribosyl)anthranilate = 1-(2-carboxyphenylamino)-1-deoxy-D-ribulose 5-phosphate [RHEA:21540]
Step 4 of 5: indole-3-glycerol-phosphate synthase (EC 4.1.1.48). Genes: trpC (SAMN05444158_1145, A0A1H1PTF8)
  1-(2-carboxyphenylamino)-1-deoxy-D-ribulose 5-phosphate + H(+) = (1S,2R)-1-C-(indol-3-yl)glycerol 3-phosphate + CO2 + H2O [RHEA:23476]
Step 5 of 5: tryptophan synthase (EC 4.2.1.20). Genes: trpA (SAMN05444158_5295, A0A1H1Z8Z4), trpB (SAMN05444158_5293, A0A1H1Z969)
  (1S,2R)-1-C-(indol-3-yl)glycerol 3-phosphate + L-serine = D-glyceraldehyde 3-phosphate + L-tryptophan + H2O [RHEA:10532]
